Selenocompound metabolism - Enterobacter soli
KEGG pathway eas00450
Organism: Enterobacter soli (Prokaryotes > Bacteria > Enterobacteria > Enterobacter)
Derived from the reference map by orthology, which does not show that the pathway is active here.
Class: Metabolism > Metabolism of other amino acids

Reactions:
  L-Selenocysteine => L-Alanine + Hydrogen selenide. L-Selenocysteine + Reduced acceptor <=> Hydrogen selenide + L-Alanine + Acceptor (R03599, EC 4.4.1.16). Catalysed by cysteine desulfurase / selenocysteine lyase: Entas_1782.
  Hydrogen selenide => Selenophosphoric acid. ATP + Hydrogen selenide + H2O <=> AMP + Selenophosphoric acid + Orthophosphate (R03595, EC 2.7.9.3). Catalysed by selenide, water dikinase: Entas_1700.
  L-Seryl-tRNA(Sec) + Selenophosphoric acid => L-Selenocysteinyl-tRNA(Sec). L-Seryl-tRNA(Sec) + Selenophosphoric acid <=> L-Selenocysteinyl-tRNA(Sec) + Orthophosphate (R08219, EC 2.9.1.1). Catalysed by L-seryl-tRNA(Ser) seleniumtransferase: Entas_0149, Entas_0457.
  Selenate => Adenylyl selenate. ATP + Selenate <=> Diphosphate + Adenylyl selenate (R04929, EC 2.7.7.4). Catalysed by sulfate adenylyltransferase subunit 1: Entas_3470; sulfate adenylyltransferase subunit 2: Entas_3471.
  Se-Methyl-L-selenocysteine => Methaneselenol. Se-Methyl-L-selenocysteine + H2O <=> Pyruvate + Ammonia + Methaneselenol (R09366, EC 4.4.1.1). Catalysed by cystathionine gamma-lyase: Entas_1788.
  L-Selenocysteine => L-Selenocystathionine. O-Phosphorylhomoserine + L-Selenocysteine <=> L-Selenocystathionine + Orthophosphate (R04944, EC 2.5.1.48). Catalysed by cystathionine gamma-synthase: Entas_4330.
  L-Selenocystathionine => Selenohomocysteine. L-Selenocystathionine + H2O <=> Selenohomocysteine + Ammonia + Pyruvate (R04941, EC 4.4.1.13). Catalysed by cysteine-S-conjugate beta-lyase: Entas_3683; cysteine-S-conjugate beta-lyase: Entas_1848, Entas_3811.
  Selenohomocysteine => L-Selenomethionine. Selenohomocysteine + 5-Methyltetrahydropteroyltri-L-glutamate <=> L-Selenomethionine + Tetrahydropteroyltri-L-glutamate (R09365, EC 2.1.1.13, 2.1.1.14). Catalysed by 5-methyltetrahydrofolate--homocysteine methyltransferase: Entas_0244; 5-methyltetrahydropteroyltriglutamate--homocysteine methyltransferase: Entas_1076, Entas_4250.
  L-Selenomethionine => Methaneselenol. L-Selenomethionine + H2O <=> Methaneselenol + Ammonia + 2-Oxobutanoate (R04770, EC 4.4.1.1). Catalysed by cystathionine gamma-lyase: Entas_1788.
  L-Selenomethionine => Selenomethionyl-tRNA(Met). ATP + L-Selenomethionine + tRNA(Met) <=> AMP + Diphosphate + Selenomethionyl-tRNA(Met) (R04773, EC 6.1.1.10). Catalysed by methionyl-tRNA synthetase: Entas_2881.
  L-Selenocysteine => L-Selenocystathionine. O-Succinyl-L-homoserine + L-Selenocysteine <=> L-Selenocystathionine + Succinate (R04946, EC 2.5.1.48). Catalysed by cystathionine gamma-synthase: Entas_4330.
  Selenate => Selenite. Selenite + H2O + Ferricytochrome c <=> Selenate + Ferrocytochrome c (R07229, EC 1.97.1.9). Catalysed by Tat-targeted selenate reductase subunit YnfE: Entas_2000.
  Selenite => Hydrogen selenide. Hydrogen selenide + 3 NADP+ + 3 H2O <=> Selenite + 3 NADPH + 5 H+ (R03596, EC 1.8.1.9). Catalysed by thioredoxin reductase (NADPH): Entas_1399.
  Methylselenic acid => Methaneselenol. 2 NADPH + 2 H+ + Methylselenic acid <=> 2 NADP+ + 2 H2O + Methaneselenol (R09372, EC 1.8.1.9). Catalysed by thioredoxin reductase (NADPH): Entas_1399.
